Organism: Mesorhizobium sangaii. Proteins placed by automatic annotation (unreviewed entries).

Sub-pathway: L-valine from pyruvate
Step 1 of 4: acetolactate synthase (EC 2.2.1.6). Genes: HNQ71_003118 (A0A841P548), HNQ71_003117 (A0A841PA90)
  2 pyruvate + H(+) = (2S)-2-acetolactate + CO2 [RHEA:25249]
Step 2 of 4: ketol-acid reductoisomerase (NADP(+)) (EC 1.1.1.86); ketol-acid reductoisomerase [NAD(P)(+)] (EC 1.1.1.383). Genes: ilvC (HNQ71_003139, A0A841PPW6)
  (2R)-2,3-dihydroxy-3-methylbutanoate + NADP(+) = (2S)-2-acetolactate + NADPH + H(+) [RHEA:22068]
  (2R,3R)-2,3-dihydroxy-3-methylpentanoate + NADP(+) = (S)-2-ethyl-2-hydroxy-3-oxobutanoate + NADPH + H(+) [RHEA:13493]
Step 3 of 4: dihydroxy-acid dehydratase (EC 4.2.1.9). Genes: ilvD (HNQ71_003515, A0A841PB52), ilvD (HNQ71_006137, A0A841PII4)
  (2R,3R)-2,3-dihydroxy-3-methylpentanoate = (S)-3-methyl-2-oxopentanoate + H2O [RHEA:27694]
  (2R)-2,3-dihydroxy-3-methylbutanoate = 3-methyl-2-oxobutanoate + H2O [RHEA:24809]
Step 4 of 4: branched-chain-amino-acid transaminase (EC 2.6.1.42). Genes: ilvE (HNQ71_004413, A0A841PTM9)
  L-valine + 2-oxoglutarate = 3-methyl-2-oxobutanoate + L-glutamate [RHEA:24813]
  L-isoleucine + 2-oxoglutarate = (S)-3-methyl-2-oxopentanoate + L-glutamate [RHEA:24801]
  L-leucine + 2-oxoglutarate = 4-methyl-2-oxopentanoate + L-glutamate [RHEA:18321]

Pathway: L-valine biosynthesis (amino-acid biosynthesis) in Mesorhizobium sangaii.
